Cell wall biosynthesis in Clostridioides difficile ERR2221119
Subsystem of AGORA2 Clostridioides difficile ERR2221119, a genome-scale metabolic model of Clostridioides difficile ERR2221119, version 2.01. It holds 46 reactions and 27 genes.

1. CDP-glycerol polyglycerophosphate glycerophosphotransferase
   N-Acetyl-beta-D-mannosaminyl-1,4-N-acetyl-D- glucosaminyldiphosphoundecaprenol + 45 CDPglycerol <-> 45 CMP + 45 proton + Prenol-45n teichoic acid  (cytosol)

2. D-alanine-polyphosphoribitol ligase
   45 D-alanine + 45 ATP + Prenol-45n teichoic acid -> 45 AMP + 45 Water + 45 Diphosphate + Prenol-45n teichoic acid-alanine substituted  (cytosol)
   Genes: ERR2221119.contigs.RAST.CDS.257 and ERR2221119.contigs.RAST.CDS.259 and ERR2221119.contigs.RAST.CDS.258 and ERR2221119.contigs.RAST.CDS.256

3. Teichoic acid D-alanine substituted export
   Peptidoglycan polymer (n-1 subunits) + Prenol-45n teichoic acid-alanine substituted <-> glycerol teichoic acid (n=45), linked, D-ala substituted + Undecaprenyl phosphate  (cytosol)

4. UDP-N-acetylglucosamine:undecaprenylphosphate N-acetylglucosamine -1-phosphate transferase, EC 2.7.8.33
   UDP-N-acetyl-alpha-D-glucosamine(2-) + Undecaprenyl phosphate -> UMP + Undecaprenyl diphospho N-acetyl-glucosamine  (cytosol)

5. Minor teichoic acid synthesis (n=30)
   Water + 30 UDP-N-acetyl-D-galactosamine(2-) + 30 UDPglucose <-> minor teichoic acid (acetylgalactosamine glucose phosphate, n=30) + 30 UDP + 30 UMP  (cytosol)

6. teichuronic acid n=45 unlinked GalNAc-GlcA repeated
   45 UDP-N-acetyl-D-galactosamine(2-) + 45 UDP-D-glucuronate <-> 45 proton + teichuronic acid (GlcA + GalNac, 45 repeating unit) + 45 UDP + 45 UMP  (cytosol)
   Genes: (ERR2221119.contigs.RAST.CDS.2402 or ERR2221119.contigs.RAST.CDS.2405) and unknown genes

7. phospho-N-acetylmuramoyl-pentapeptide-transferase (gamma-glutamate), EC 2.7.8.13
   UDP-N-acetylmuramoyl-L-alanyl-gamma-D-glutamyl-L-lysyl-D-alanyl-D-alanine + Undecaprenyl phosphate -> Undecaprenyl-diphospho-N-acetylmuramoyl-L-alanyl-gamma-D-glutamyl-L-lysyl-D-alanyl-D-alanine + UMP  (cytosol)
   Genes: ERR2221119.contigs.RAST.CDS.2458

8. UDP-N-acetylglucosamine-N-acetylmuramyl-(pentapeptide)pyrophosphoryl-undecaprenol N-acetylglucosamine transferase, EC 2.4.1.227
   Undecaprenyl-diphospho-N-acetylmuramoyl-L-alanyl-gamma-D-glutamyl-L-lysyl-D-alanyl-D-alanine + UDP-N-acetyl-alpha-D-glucosamine(2-) -> proton + Undecaprenyl-diphospho-N-acetylmuramoyl-(N-acetylglucosamine)-L-alanyl-gamma-D-glutamyl-L-lysyl-D-alanyl-D-alanine + UDP  (cytosol)
   Genes: ERR2221119.contigs.RAST.CDS.2461

9. phospho-N-acetylmuramoyl-pentapeptide-transferase (meso-2,6-diaminopimelate), EC 2.7.8.13
   Undecaprenyl phosphate + UDP-N-acetylmuramoyl-L-alanyl-D-glutamyl-meso-2,6-diaminopimeloyl-D-alanyl-D-alanine -> Undecaprenyl-diphospho-N-acetylmuramoyl-L-alanyl-D-glutamyl-meso-2,6-diaminopimeloyl-D-alanyl-D-alanine + UMP  (cytosol)
   Genes: ERR2221119.contigs.RAST.CDS.2458

10. UDP-N-acetylglucosamine-N-acetylmuramyl-(pentapeptide)pyrophosphoryl-undecaprenol N-acetylglucosamine transferase, EC 2.4.1.227
   UDP-N-acetyl-alpha-D-glucosamine(2-) + Undecaprenyl-diphospho-N-acetylmuramoyl-L-alanyl-D-glutamyl-meso-2,6-diaminopimeloyl-D-alanyl-D-alanine -> proton + Undecaprenyl-diphospho-N-acetylmuramoyl-(N-acetylglucosamine)-L-ala-D-glu-meso-2,6-diaminopimeloyl-D-ala-D-ala + UDP  (cytosol)
   Genes: ERR2221119.contigs.RAST.CDS.2461

11. Peptidoglycan subunit synthesis
   Peptidoglycan polymer (n-1 subunits) + proton + Undecaprenyl-diphospho-N-acetylmuramoyl-(N-acetylglucosamine)-L-ala-D-glu-meso-2,6-diaminopimeloyl-D-ala-D-ala -> Peptidoglycan polymer (n subunits) + Carbon dioxide + Undecaprenyl diphosphate  (cytosol)
   Genes: ERR2221119.contigs.RAST.CDS.1555 or ERR2221119.contigs.RAST.CDS.1087 or ERR2221119.contigs.RAST.CDS.2952 or ERR2221119.contigs.RAST.CDS.2313

12. undecaprenyl-diphosphatase, EC 3.6.1.27
   Water + Undecaprenyl diphosphate -> proton + hydrogenphosphate + Undecaprenyl phosphate  (cytosol)
   Genes: ERR2221119.contigs.RAST.CDS.398

13. Teichoic acid glucose substituted export
   Peptidoglycan polymer (n-1 subunits) + Prenol-45n teichoic acid-glucose substituted <-> glycerol teichoic acid (n=45), linked, glucose substituted + Undecaprenyl phosphate  (cytosol)

14. Teichoic acid unsubstituted export
   Peptidoglycan polymer (n-1 subunits) + Prenol-45n teichoic acid <-> glycerol teichoic acid (n=45), linked, unsubstituted + Undecaprenyl phosphate  (cytosol)

15. Polyglycerol-phosphate alpha-glucosyltransferase
   Prenol-45n teichoic acid + 45 UDPglucose <-> 45 proton + Prenol-45n teichoic acid-glucose substituted + 45 UDP  (cytosol)
   Genes: ERR2221119.contigs.RAST.CDS.1495

16. Ethanolamine ammonia-lyase, EC 4.3.1.7
   Ethanolamine -> Acetaldehyde + Ammonium  (cytosol)
   Genes: ERR2221119.contigs.RAST.CDS.1893 or ERR2221119.contigs.RAST.CDS.1892

17. glucosamine-1-phosphate N-acetyltransferase, EC 2.3.1.157
   Acetyl-CoA + D-Glucosamine 1-phosphate -> N-Acetyl-D-glucosamine 1-phosphate + Coenzyme A + proton  (cytosol)
   Genes: ERR2221119.contigs.RAST.CDS.1790 and ERR2221119.contigs.RAST.CDS.1790

18. Hexadecanoyl(palmitoyl)-glycerol-3-phosphate O-acyltransferase
   Glycerol 3-phosphate + fa6coa,Iso-C16:0 CoA Isohexadecanoyl-CoA <-> 1-hexadecanoyl-sn-glycerol 3-phosphate + Coenzyme A  (cytosol)
   Genes: ERR2221119.contigs.RAST.CDS.2535 and ERR2221119.contigs.RAST.CDS.2483

19. phosphoglucosamine mutase, EC 5.4.2.10
   D-Glucosamine 1-phosphate <-> D-Glucosamine 6-phosphate  (cytosol)
   Genes: ERR2221119.contigs.RAST.CDS.58

20. Stearoyl-glycerol-3-phosphate O-acyltransferase
   Glycerol 3-phosphate + Stearoyl-CoA (n-C18:0CoA) -> 1-octadecanoyl-sn-glycerol 3-phosphate + Coenzyme A  (cytosol)
   Genes: ERR2221119.contigs.RAST.CDS.2535 and ERR2221119.contigs.RAST.CDS.2483

21. Tetradecanoyl-CoA(myristoyl)-glycerol-3-phosphate O-acyltransferase
   Glycerol 3-phosphate + Tetradecanoyl-CoA (n-C14:0CoA) <-> 1-tetradecanoyl-sn-glycerol 3-phosphate + Coenzyme A  (cytosol)
   Genes: ERR2221119.contigs.RAST.CDS.2535 and ERR2221119.contigs.RAST.CDS.2483

22. Myristoyl-lipoteichoic acid synthesis n=24 linked glucose substituted
   Myristoyllipoteichoic acid (n=24), linked, unsubstituted + 24 UDPglucose <-> 24 proton + Myristoyllipoteichoic acid (n=24), linked, glucose substituted + 24 UDP  (cytosol)
   Genes: ERR2221119.contigs.RAST.CDS.1495

23. Palmitoyl-lipoteichoic acid synthesis n=24 linked glucose substituted
   Palmitoyllipoteichoic acid (n=24), linked, unsubstituted + 24 UDPglucose <-> 24 proton + Palmitoyllipoteichoic acid (n=24), linked, glucose substituted + 24 UDP  (cytosol)
   Genes: ERR2221119.contigs.RAST.CDS.1495

24. Stearoyl-lipoteichoic acsd synthesis n=24 linked glucose substituted
   Stearoyllipoteichoic acid (n=24), linked, unsubstituted + 24 UDPglucose <-> 24 proton + Stearoyllipoteichoic acid (n=24), linked, glucose substituted + 24 UDP  (cytosol)
   Genes: ERR2221119.contigs.RAST.CDS.1495

25. Anteisopentadecanoyl-lipoteichoic acid synthesis n=24 linked glucose substituted
   Anteisopentadecanoyllipoteichoic acid (n=24), linked, unsubstituted + 24 UDPglucose <-> Anteisopentadecanoyllipoteichoic acid (n=24), linked, glucose substituted + 24 proton + 24 UDP  (cytosol)
   Genes: ERR2221119.contigs.RAST.CDS.1495

26. Anteisoheptadecanoyl-lipoteichoic acid synthesis n=24 linked glucose substituted
   Anteisoheptadecanoyllipoteichoic acid (n=24), linked, unsubstituted + 24 UDPglucose <-> Anteisoheptadecanoyllipoteichoic acid (n=24), linked, glucose substituted + 24 proton + 24 UDP  (cytosol)
   Genes: ERR2221119.contigs.RAST.CDS.1495

27. Isotetradecanoyl-lipoteichoic acid synthesis n=24 linked glucose substituted
   Isotetradecanoyllipoteichoic acid (n=24), linked, unsubstituted + 24 UDPglucose <-> 24 proton + Isotetradecanoyllipoteichoic acid (n=24), linked, glucose substituted + 24 UDP  (cytosol)
   Genes: ERR2221119.contigs.RAST.CDS.1495

28. Isopentadecanoyl-lipoteichoic acid synthesis n=24 linked glucose substituted
   Isopentadecanoyllipoteichoic acid (n=24), linked, unsubstituted + 24 UDPglucose <-> 24 proton + Isopentadecanoyllipoteichoic acid (n=24), linked, glucose substituted + 24 UDP  (cytosol)
   Genes: ERR2221119.contigs.RAST.CDS.1495

29. Isohexadecanoyl-lipoteichoic acid synthesis n=24 linked glucose substituted
   Isohexadecanoyllipoteichoic acid (n=24), linked, unsubstituted + 24 UDPglucose <-> 24 proton + Isohexadecanoyllipoteichoic acid (n=24), linked, glucose substituted + 24 UDP  (cytosol)
   Genes: ERR2221119.contigs.RAST.CDS.1495

30. Isoheptadecanoyl-lipoteichoic acid synthesis n=24 linked glucose substituted
   Isoheptadecanoyllipoteichoic acid (n=24), linked, unsubstituted + 24 UDPglucose <-> 24 proton + Isoheptadecanoyllipoteichoic acid (n=24), linked, glucose substituted + 24 UDP  (cytosol)
   Genes: ERR2221119.contigs.RAST.CDS.1495

31. Myristoyl-lipoteichoic acid synthesis n=24 unlinked D-alanine substituted
   24 D-alanine + 24 ATP + Myristoyllipoteichoic acid (n=24), linked, unsubstituted -> 24 AMP + 24 Water + Myristoyllipoteichoic acid (n=24), linked, D-alanine substituted + 24 Diphosphate  (cytosol)
   Genes: ERR2221119.contigs.RAST.CDS.256

32. Palmitoyl-lipoteichoic acid synthesis n=24 unlinked D-alanine substituted
   24 D-alanine + 24 ATP + Palmitoyllipoteichoic acid (n=24), linked, unsubstituted -> 24 AMP + 24 Water + Palmitoyllipoteichoic acid (n=24), linked, D-alanine substituted + 24 Diphosphate  (cytosol)
   Genes: ERR2221119.contigs.RAST.CDS.256

33. Stearoyl-lipoteichoic acid synthesis n=24 unlinked D-alanine substituted
   24 D-alanine + 24 ATP + Stearoyllipoteichoic acid (n=24), linked, unsubstituted -> 24 AMP + 24 Water + 24 Diphosphate + Stearoyllipoteichoic acid (n=24), linked, D-alanine substituted  (cytosol)
   Genes: ERR2221119.contigs.RAST.CDS.256

34. Anteisopentadecanoyl-lipoteichoic acid synthesis n=24 unlinked D-alanine substituted
   Anteisopentadecanoyllipoteichoic acid (n=24), linked, unsubstituted + 24 D-alanine + 24 ATP -> Anteisopentadecanoyllipoteichoic acid (n=24), linked, D-alanine substituted + 24 AMP + 24 Water + 24 Diphosphate  (cytosol)
   Genes: ERR2221119.contigs.RAST.CDS.256

35. Anteisoheptadecanoyl-lipoteichoic acid synthesis n=24 unlinked D-alanine substituted
   Anteisoheptadecanoyllipoteichoic acid (n=24), linked, unsubstituted + 24 D-alanine + 24 ATP -> Anteisoheptadecanoyllipoteichoic acid (n=24), linked, D-alanine substituted + 24 AMP + 24 Water + 24 Diphosphate  (cytosol)
   Genes: ERR2221119.contigs.RAST.CDS.256

36. Isotetradecanoyl-lipoteichoic acid synthesis n=24 unlinked D-alanine substituted
   24 D-alanine + 24 ATP + Isotetradecanoyllipoteichoic acid (n=24), linked, unsubstituted -> 24 AMP + 24 Water + Isotetradecanoyllipoteichoic acid (n=24), linked, D-alanine substituted + 24 Diphosphate  (cytosol)
   Genes: ERR2221119.contigs.RAST.CDS.256

37. Isopentadecanoyl-lipoteichoic acid synthesis n=24 unlinked D-alanine substituted
   24 D-alanine + 24 ATP + Isopentadecanoyllipoteichoic acid (n=24), linked, unsubstituted -> 24 AMP + 24 Water + Isopentadecanoyllipoteichoic acid (n=24), linked, D-alanine substituted + 24 Diphosphate  (cytosol)
   Genes: ERR2221119.contigs.RAST.CDS.256

38. Isohexadecanoyl-lipoteichoic acid synthesis n=24 unlinked D-alanine substituted
   24 D-alanine + 24 ATP + Isohexadecanoyllipoteichoic acid (n=24), linked, unsubstituted -> 24 AMP + 24 Water + Isohexadecanoyllipoteichoic acid (n=24), linked, D-alanine substituted + 24 Diphosphate  (cytosol)
   Genes: ERR2221119.contigs.RAST.CDS.256

39. Isoheptadecanoyl-lipoteichoic acid synthesis n=24 unlinked D-alanine substituted
   24 D-alanine + 24 ATP + Isoheptadecanoyllipoteichoic acid (n=24), linked, unsubstituted -> 24 AMP + 24 Water + Isoheptadecanoyllipoteichoic acid (n=24), linked, D-alanine substituted + 24 Diphosphate  (cytosol)
   Genes: ERR2221119.contigs.RAST.CDS.256

40. UDP-N-acetylenolpyruvoylglucosamine reductase, EC 1.1.1.158
   proton + Nicotinamide adenine dinucleotide phosphate - reduced + UDP-N-acetyl-3-O-(1-carboxyvinyl)-D-glucosamine -> Nicotinamide adenine dinucleotide phosphate + UDP-N-acetylmuramate  (cytosol)
   Genes: ERR2221119.contigs.RAST.CDS.1381

41. UDP-N-acetylmuramoyl-L-alanine synthetase, EC 6.3.2.8
   L-alanine + ATP + UDP-N-acetylmuramate -> ADP + proton + hydrogenphosphate + UDP-N-acetylmuramoyl-L-alanine  (cytosol)
   Genes: ERR2221119.contigs.RAST.CDS.1787

42. UDP-N-acetylmuramoyl-L-alanyl-D-glutamate synthetase, EC 6.3.2.9
   ATP + D-Glutamate + UDP-N-acetylmuramoyl-L-alanine -> ADP + proton + hydrogenphosphate + UDP-N-acetylmuramoyl-L-alanyl-D-glutamate  (cytosol)
   Genes: ERR2221119.contigs.RAST.CDS.2459

43. UDP-N-acetylmuramoyl-L-alanyl-D-glutamyl-meso-2,6-diaminopimelate synthetase, EC 6.3.2.13
   meso-2,6-Diaminoheptanedioate + ATP + UDP-N-acetylmuramoyl-L-alanyl-D-glutamate -> ADP + proton + hydrogenphosphate + UDP-N-acetylmuramoyl-L-alanyl-D-gamma-glutamyl-meso-2,6-diaminopimelate  (cytosol)
   Genes: ERR2221119.contigs.RAST.CDS.2447

44. UDP-N-acetylmuramoyl-L-alanyl-D-glutamyl-meso-2,6-diaminopimeloyl-D-alanyl-D-alanine synthetase, EC 6.3.2.15
   D-Alanyl-D-alanine + ATP + UDP-N-acetylmuramoyl-L-alanyl-D-gamma-glutamyl-meso-2,6-diaminopimelate -> ADP + proton + hydrogenphosphate + UDP-N-acetylmuramoyl-L-alanyl-D-glutamyl-meso-2,6-diaminopimeloyl-D-alanyl-D-alanine  (cytosol)

45. Undecaprenyl diphosphate synthase, EC 2.5.1.31
   Farnesyl diphosphate + 8 Isopentenyl diphosphate -> 8 Diphosphate + Undecaprenyl diphosphate  (cytosol)
   Genes: ERR2221119.contigs.RAST.CDS.2751 or ERR2221119.contigs.RAST.CDS.2416

46. URFGTT, EC 2.1.1.-
   2-Octaprenyl-6-methoxy-1,4-benzoquinone + S-Adenosyl-L-methionine -> 2-Octaprenyl-3-methyl-6-methoxy-1,4-benzoquinone + S-Adenosyl-L-homocysteine + proton  (cytosol)
   Genes: ERR2221119.contigs.RAST.CDS.765